Cell cycle organisation > cytokinesis > preprophase microtubule organization > TON1-TRM-PP2A (TTP) preprophase band formation complex > catalytic component PP2A-phosphatase
Arabidopsis thaliana, MapMan bin assignment (PLAZA 5.0)

Identifier: 13.4.1.2.3
Parent bin: Cell cycle organisation > cytokinesis > preprophase microtubule organization > TON1-TRM-PP2A (TTP) preprophase band formation complex

Genes assigned to this bin (5):
PP2A, PP2A-1, PP2A-2, PP2A-3, PP2A-4
